Pentose phosphate pathway in Medicago truncatula

Class: Carbohydrate degradation. Proteins placed by automatic annotation (unreviewed entries).

Sub-pathway: D-ribose 5-phosphate from D-ribulose 5-phosphate (non-oxidative stage)
Step 1 of 1: ribose-5-phosphate isomerase (EC 5.3.1.6). Genes: MTR_1g108440 (G7IAT2), MTR_2g032540 (G7IMN1), MTR_7g114900 (G7L1U4), I3S0F3, I3SQJ7
  aldehydo-D-ribose 5-phosphate = D-ribulose 5-phosphate [RHEA:14657]

Sub-pathway: D-glyceraldehyde 3-phosphate and beta-D-fructose 6-phosphate from D-ribose 5-phosphate and D-xylulose 5-phosphate (non-oxidative stage)
Step 2 of 3: transaldolase (EC 2.2.1.2). Genes: B7FN84, MTR_7g006560 (G7KXR2), I3SRA0, MTR_8g096130 (A0A072TTX3)
  D-sedoheptulose 7-phosphate + D-glyceraldehyde 3-phosphate = D-erythrose 4-phosphate + beta-D-fructose 6-phosphate [RHEA:17053]

Sub-pathway: D-ribulose 5-phosphate from D-glucose 6-phosphate (oxidative stage)
Step 1 of 3: glucose-6-phosphate dehydrogenase (NADP(+)) (EC 1.1.1.49); glucose-6-phosphate dehydrogenase [NAD(P)(+)] (EC 1.1.1.363). Genes: B7FLV9, MTR_7g037440 (G7KS28), MTR_7g022440 (G7KUS5), MTR_7g111760 (G7KWH1), MTR_0590s0010 (A0A072TED7), MTR_0275s0010 (A0A072TRM6), MTR_6g022860 (A0A072U7V2)
  D-glucose 6-phosphate + NADP(+) = 6-phospho-D-glucono-1,5-lactone + NADPH + H(+) [RHEA:15841]
Step 2 of 3: 6-phosphogluconolactonase (EC 3.1.1.31). Genes: B7FJ26, MTR_3g092110 (G7J870), MTR_5g045000 (G7JY19), I3SMC9, I3T770, MTR_1g028330 (A0A072VFQ2), MTR_1g028320 (A0A072VQL3)
  6-phospho-D-glucono-1,5-lactone + H2O = 6-phospho-D-gluconate + H(+) [RHEA:12556]
Step 3 of 3: phosphogluconate dehydrogenase (NADP(+)-dependent, decarboxylating) (EC 1.1.1.44). Genes: MTR_8g099185 (A0A072TUR1), MTR_7g017900 (A0A072TX81)
  6-phospho-D-gluconate + NADP(+) = D-ribulose 5-phosphate + CO2 + NADPH [RHEA:10116]

Not placed at a step:
Other members. Genes: MTR_4g101620 (G7JK42), MTR_6g016385 (G7ZV04), I3S5P3, I3TAI5
